Cellular respiration > pyruvate oxidation > mitochondrial pyruvate dehydrogenase complex > component E1 heterodimer > subunit beta
Brassica oleracea, MapMan bin assignment (PLAZA 5.0)

Identifier: 2.2.1.1.2
Parent bin: Cellular respiration > pyruvate oxidation > mitochondrial pyruvate dehydrogenase complex > component E1 heterodimer

Genes assigned to this bin (3):
- BolC2t08208H
- BolC3t14329H
- BolC9t56797H
